Organism: Homo sapiens
Evidence: text mining, prediction, high-throughput screens or automatic expansion of pathway diagrams; not curated as such by hand

Text-mined or predicted regulation:
Transcription factors without a cited paper, each regulates transcription of [this gene product]: CTCF, FOXA1, TFAP2C [PAZAR, DoRothEA confidence D]

Intercellular roles and location: gap junction, plasma membrane, receptor, transmembrane

Target: GJD4
Identifier: Q96KN9
Protein name: Gap junction delta-4 protein